Transport, extracellular in Tepidibacillus decaturensis Z9
Subsystem of EMBL GEMs Tepidibacillus decaturensis Z9, a genome-scale metabolic model of Tepidibacillus decaturensis Z9. It holds 38 reactions and 24 genes.
The model file names no subsystems; reactions are grouped by the subsystem or pathway that their identifiers have in BiGG, VMH, KEGG or MetaCyc, so a group may be only a fragment of its pathway.

reaction | equation | compartment | EC | gene rule | PMID
4 aminobutyrate reversible transport in via proton symport | 4-Aminobutanoate [extracellular space] + H+ [extracellular space] <=> 4-Aminobutanoate [cytosol] + H+ [cytosol] | several | - | WP_068722424.1 | -
Acetaldehyde reversible transport | Acetaldehyde [extracellular space] <=> Acetaldehyde [cytosol] | several | - | none (spontaneous) | -
L alanine reversible transport via proton symport | L-Alanine [extracellular space] + H+ [extracellular space] <=> L-Alanine [cytosol] + H+ [cytosol] | several | - | WP_068722509.1 or WP_082732575.1 | -
Alanine-Sodium symporter | L-Alanine [extracellular space] + Sodium [extracellular space] => L-Alanine [cytosol] + Sodium [cytosol] | several | - | WP_068722509.1 | -
Butyrate transport via proton symport, reversible | Butyrate (n-C4:0) [extracellular space] + H+ [extracellular space] <=> Butyrate (n-C4:0) [cytosol] + H+ [cytosol] | several | - | - | -
Benzoate transport (diffusion) | Benzoate [extracellular space] <=> Benzoate [cytosol] | several | - | none (spontaneous) | -
Lysine/Cadaverine antiporter | 1,5-Diaminopentane [cytosol] + H+ [extracellular space] + L-Lysine [extracellular space] => H+ [cytosol] + L-Lysine [cytosol] + 1,5-Diaminopentane [extracellular space] | several | - | - | -
CO2 transporter via diffusion | CO2 [extracellular space] <=> CO2 [cytosol] | several | - | none (spontaneous) | -
Deoxyadenosine transport in via proton symport | Deoxyadenosine [extracellular space] + H+ [extracellular space] => Deoxyadenosine [cytosol] + H+ [cytosol] | several | - | - | -
Deoxycytidine transport in via proton symport | Deoxycytidine [extracellular space] + H+ [extracellular space] => Deoxycytidine [cytosol] + H+ [cytosol] | several | - | - | -
Deoxyguanosine transport in via proton symport | Deoxyguanosine [extracellular space] + H+ [extracellular space] => Deoxyguanosine [cytosol] + H+ [cytosol] | several | - | - | -
D lactate transport via proton symport | H+ [extracellular space] + D-Lactate [extracellular space] <=> H+ [cytosol] + D-Lactate [cytosol] | several | - | WP_082732379.1 | -
Deoxyribose transport via ABC system | ATP [cytosol] + H2O [cytosol] + Deoxyribose [extracellular space] => ADP [cytosol] + H+ [cytosol] + Phosphate [cytosol] + Deoxyribose [cytosol] | several | - | WP_068725596.1 and WP_068725599.1 and WP_068725601.1 and WP_068725604.1 | -
Ethanolamine transport via diffusion  extracellular | Ethanolamine [extracellular space] <=> Ethanolamine [cytosol] | several | - | - | -
Glycolate transport via proton symport, reversible | Glycolate [extracellular space] + H+ [extracellular space] <=> Glycolate [cytosol] + H+ [cytosol] | several | - | WP_082732379.1 | -
Glycerol transport via channel | Glycerol [cytosol] <=> Glycerol [extracellular space] | several | - | WP_068725322.1 | -
Glycine reversible transport via proton symport | Glycine [extracellular space] + H+ [extracellular space] <=> Glycine [cytosol] + H+ [cytosol] | several | - | WP_068722509.1 | -
Guanine reversible transport via proton symport | Guanine [extracellular space] + H+ [extracellular space] => Guanine [cytosol] + H+ [cytosol] | several | - | WP_082732613.1 | -
H2O transport via diffusion | H2O [extracellular space] <=> H2O [cytosol] | several | - | none (spontaneous) | -
H2St | Hydrogen sulfide [extracellular space] <=> Hydrogen sulfide [cytosol] | several | - | none (spontaneous) | -
HCO3 NAt | Sodium [extracellular space] + Bicarbonate [extracellular space] <=> Bicarbonate [cytosol] + Sodium [cytosol] | several | - | - | -
Hypoxanthine reversible transport via proton symport | H+ [extracellular space] + Hypoxanthine [extracellular space] => H+ [cytosol] + Hypoxanthine [cytosol] | several | - | WP_082732613.1 | -
Indole transport via proton symport, reversible | H+ [extracellular space] + Indole [extracellular space] <=> H+ [cytosol] + Indole [cytosol] | several | - | - | -
Potassium reversible transport  via proton symport | H+ [extracellular space] + Potassium [extracellular space] => H+ [cytosol] + Potassium [cytosol] | several | - | WP_068722801.1 or (WP_068722801.1 and WP_082732279.1) | -
Lactose transport via proton symport | H+ [extracellular space] + Lactose [extracellular space] <=> H+ [cytosol] + Lactose [cytosol] | several | - | - | -
L lactate reversible transport via proton symport | H+ [extracellular space] + L-Lactate [extracellular space] <=> H+ [cytosol] + L-Lactate [cytosol] | several | - | WP_068725005.1 or WP_082732379.1 | -
Sodium proton antiporter  HNA is 11 | Sodium [cytosol] + H+ [extracellular space] => H+ [cytosol] + Sodium [extracellular space] | several | - | WP_068727803.1 or WP_082732307.1 or WP_082732361.1 or WP_082732583.1 | -
Sodium proton antiporter (H:NA is 1.5) | 2 Sodium [cytosol] + 3 H+ [extracellular space] => 3 H+ [cytosol] + 2 Sodium [extracellular space] | several | - | WP_068725512.1 | -
Nicotinamide acid uptake | Nicotinamide [extracellular space] => Nicotinamide [cytosol] | several | - | - | -
Ammonia reversible transport | Ammonium [extracellular space] <=> Ammonium [cytosol] | several | - | WP_068723417.1 (can also be spontaneous) | -
O2 transport  diffusion | O2 [extracellular space] <=> O2 [cytosol] | several | - | none (spontaneous) | -
Phosphate reversible transport via symport | H+ [extracellular space] + Phosphate [extracellular space] <=> H+ [cytosol] + Phosphate [cytosol] | several | - | WP_082732566.1 | -
Pantothenate reversible transport via proton symport | H+ [extracellular space] + (R)-Pantothenate [extracellular space] <=> H+ [cytosol] + (R)-Pantothenate [cytosol] | several | - | WP_068726915.1 | -
L proline reversible transport via proton symport | H+ [extracellular space] + L-Proline [extracellular space] <=> H+ [cytosol] + L-Proline [cytosol] | several | - | WP_068727868.1 or WP_082732580.1 | -
Na+/Proline-L symporter | Sodium [extracellular space] + L-Proline [extracellular space] => Sodium [cytosol] + L-Proline [cytosol] | several | - | WP_082732580.1 | -
Pyruvate transport in via proton symport | H+ [extracellular space] + Pyruvate [extracellular space] <=> H+ [cytosol] + Pyruvate [cytosol] | several | - | WP_068725005.1 | -
Spermidine transport out via proton antiport | Spermidine [cytosol] + H+ [extracellular space] => H+ [cytosol] + Spermidine [extracellular space] | several | - | - | -
Succinate transport via proton symport | H+ [extracellular space] + Succinate [extracellular space] <=> H+ [cytosol] + Succinate [cytosol] | several | - | WP_068724056.1 | -